alpha-Linolenic acid metabolism - Microbacterium aurantiacum
KEGG pathway mcw00592
Organism: Microbacterium aurantiacum (Prokaryotes > Bacteria > Actinomycetota > Microbacterium)
The steps and any description are KEGG's general ones. This genome's genes are matched to them by orthology.
Only part of this genome's gene assignments is listed here.
Class: Metabolism > Lipid metabolism

[Reactions]
  OPC8-CoA => trans-2-Enoyl-OPC8-CoA. OPC8-CoA + FAD <=> trans-2-Enoyl-OPC8-CoA + FADH2 (R07888, EC 1.3.3.6). Catalysed by acyl-CoA oxidase: A8L33_04675.
  3-Oxo-OPC8-CoA => OPC6-CoA. OPC6-CoA + Acetyl-CoA <=> CoA + 3-Oxo-OPC8-CoA (R07891, EC 2.3.1.16). Catalysed by acetyl-CoA acyltransferase: A8L33_02150, A8L33_09840.
  OPC6-CoA => trans-2-Enoyl-OPC6-CoA. OPC6-CoA + FAD <=> trans-2-Enoyl-OPC6-CoA + FADH2 (R07892, EC 1.3.3.6). Catalysed by acyl-CoA oxidase: A8L33_04675.
  3-Oxo-OPC6-CoA => OPC4-CoA. OPC4-CoA + Acetyl-CoA <=> CoA + 3-Oxo-OPC6-CoA (R07895, EC 2.3.1.16). Catalysed by acetyl-CoA acyltransferase: A8L33_02150, A8L33_09840.
  OPC4-CoA => trans-2-Enoyl-OPC4-CoA. OPC4-CoA + FAD <=> trans-2-Enoyl-OPC4-CoA + FADH2 (R07896, EC 1.3.3.6). Catalysed by acyl-CoA oxidase: A8L33_04675.
  3-Oxo-OPC4-CoA => (+)-7-Isojasmonic acid CoA. (+)-7-Isojasmonic acid CoA + Acetyl-CoA <=> CoA + 3-Oxo-OPC4-CoA (R07899, EC 2.3.1.16). Catalysed by acetyl-CoA acyltransferase: A8L33_02150, A8L33_09840.
